Tetrahydrofolate interconversion in Lapillicoccus jejuensis

Class: One-carbon metabolism. Proteins placed by automatic annotation (unreviewed entries).

Member: glycine hydroxymethyltransferase (EC 2.1.2.1). Genes: glyA (FB458_2728, A0A542E2R1)
  (6R)-5,10-methylene-5,6,7,8-tetrahydrofolate + glycine + H2O = (6S)-5,6,7,8-tetrahydrofolate + L-serine [RHEA:15481]
Member: methylenetetrahydrofolate reductase (NADH) (EC 1.5.1.54); methylenetetrahydrofolate reductase [NAD(P)H] (EC 1.5.1.20). Genes: FB458_3749 (A0A542E5K7)
  (6S)-5-methyl-5,6,7,8-tetrahydrofolate + NAD(+) = (6R)-5,10-methylene-5,6,7,8-tetrahydrofolate + NADH + H(+) [RHEA:19821]
